A KEGG organism pathway
Organism: Nostocoides sp. HKS02 (Prokaryotes > Bacteria > Actinomycetota > Nostocoides)
The steps and any description are KEGG's general ones. This genome's genes are matched to them by orthology.

Reactions:
- Succinate + Quinone => Fumarate + Hydroquinone. Quinone + Succinate <=> Hydroquinone + Fumarate (R02164, EC 1.3.5.1). Catalysed by succinate dehydrogenase flavoprotein subunit: GKE56_00275, GKE56_03230; succinate dehydrogenase iron-sulfur subunit: sdhB (GKE56_00270), GKE56_03235; succinate dehydrogenase cytochrome b subunit: sdhC (GKE56_00285); succinate dehydrogenase membrane anchor subunit: GKE56_00280.
- Ubiquinone + NADH + H+ => Ubiquinol + NAD+. Ubiquinone + NADH + H+ + 4 H+ <=> Ubiquinol + NAD+ + 4 H+ (R11945, EC 7.1.1.2). Catalysed by NADH-quinone oxidoreductase subunit A: GKE56_10750, GKE56_10855; NADH-quinone oxidoreductase subunit B: GKE56_10745, GKE56_10850; NADH-quinone oxidoreductase subunit C: GKE56_10740, GKE56_10845; NADH-quinone oxidoreductase subunit D: GKE56_11325; NADH-quinone oxidoreductase subunit E: nuoE (GKE56_10835); NADH-quinone oxidoreductase subunit F: nuoF (GKE56_10830); NADH-quinone oxidoreductase subunit G: GKE56_10825; NADH-quinone oxidoreductase subunit H: nuoH (GKE56_10735), nuoH (GKE56_10820); NADH-quinone oxidoreductase subunit I: GKE56_10730, nuoI (GKE56_10815); NADH-quinone oxidoreductase subunit J: GKE56_10725, GKE56_10810; NADH-quinone oxidoreductase subunit K: nuoK (GKE56_10720), nuoK (GKE56_10805); NADH-quinone oxidoreductase subunit L: GKE56_10715, nuoL (GKE56_10800); NADH-quinone oxidoreductase subunit M: GKE56_10710, GKE56_10795; NADH-quinone oxidoreductase subunit N: GKE56_10705, nuoN (GKE56_10790).

Other genes on the map:
- GKE56_08930: NAD(P)/FAD-dependent oxidoreductase [K03885; EC 1.6.5.9]
- GKE56_06465: Rieske 2Fe-2S domain-containing protein [K03890; EC 7.1.1.8]
- GKE56_06470: ubiquinol-cytochrome c reductase cytochrome b subunit [K03891; EC 7.1.1.8]
- GKE56_04090: protoheme IX farnesyltransferase [K02257; EC 2.5.1.141]
- GKE56_06495: cytochrome c oxidase subunit 4 [K27109; EC 7.1.1.9]
- GKE56_06455: heme-copper oxidase subunit III [K02276; EC 7.1.1.9]
- coxB (GKE56_06505): cytochrome c oxidase subunit II [K02275; EC 7.1.1.9]
- GKE56_04105: heme A synthase [K02259; EC 1.17.99.9]
- GKE56_08475: F0F1 ATP synthase subunit alpha [K02111; EC 7.1.2.2, 7.2.2.1]
- atpD (GKE56_08465): F0F1 ATP synthase subunit beta [K02112; EC 7.1.2.2, 7.2.2.1]
- GKE56_08470: F0F1 ATP synthase subunit gamma [K02115]
- GKE56_08480: F0F1 ATP synthase subunit delta [K02113]
- GKE56_08460: F0F1 ATP synthase subunit epsilon [K02114]
- atpB (GKE56_08495): F0F1 ATP synthase subunit A [K02108]
- GKE56_08485: F0F1 ATP synthase subunit B [K02109]
- atpE (GKE56_08490): ATP synthase F0 subunit C [K02110]
- GKE56_11380: inorganic pyrophosphatase [K01507; EC 3.6.1.1]
- GKE56_14665: RNA degradosome polyphosphate kinase [K00937; EC 2.7.4.1]

The pathway described above: Oxidative phosphorylation - Nostocoides sp. HKS02
KEGG pathway teh00190
Class: Metabolism > Energy metabolism

Modules complete in this genome:
- NADH:quinone oxidoreductase, prokaryotes (M00144)
- Succinate dehydrogenase, prokaryotes (M00149)
- F-type ATPase, prokaryotes and chloroplasts (M00157)
